panAsp_v1 (panAsp-GEM): Drain reactions (Cofactors)
Organism: Aspergillus oryzae
6 reactions.

Boundary reactions, cytoplasm, leaves the system: ATP; NADH; NADPH.
Boundary reactions, mitochondrion, leaves the system: ATP; NADH; NADPH.